beta-Alanine metabolism - Cyanobacterium stanieri
KEGG pathway csn00410
Organism: Cyanobacterium stanieri (Prokaryotes > Bacteria > Cyanobacteriota > Cyanobacterium)
The steps and any description are KEGG's general ones. This genome's genes are matched to them by orthology.
Class: Metabolism > Metabolism of other amino acids

[Reactions]
* beta-Alanine => Pantothenate. ATP + (R)-Pantoate + beta-Alanine <=> AMP + Diphosphate + Pantothenate (R02473, EC 6.3.2.1). Catalysed by pantoate ligase / CMP/dCMP kinase: Cyast_1414.
* L-Aspartate => beta-Alanine. L-Aspartate <=> beta-Alanine + CO2 (R00489, EC 4.1.1.11). Catalysed by aspartate 1-decarboxylase: Cyast_2879.
* 3-Aminopropanal => beta-Alanine. 3-Aminopropanal + NAD+ + H2O <=> beta-Alanine + NADH + H+ (R00904, EC 1.2.1.3). Catalysed by aldehyde dehydrogenase (NAD+): Cyast_0458.
* 4-Aminobutyraldehyde => 4-Aminobutanoate. 4-Aminobutyraldehyde + NAD+ + H2O <=> 4-Aminobutanoate + NADH + H+ (R02549, EC 1.2.1.3). Catalysed by aldehyde dehydrogenase (NAD+): Cyast_0458.
